Organism: Phyllobacterium myrsinacearum. Proteins placed by automatic annotation (unreviewed entries).

Sub-pathway: CO(2) and NH(3) from urea (urease route)
Step 1 of 1: urease (EC 3.5.1.5). Genes: ureB (C5750_20975, A0A2S9JC88), ureC (C5750_20985, A0A2S9JC89), ureA (C5750_20970, A0A2S9JCA5), ureC (FHW16_000821, A0A839EEH6), ureA (FHW16_000818, A0A839EI33), ureB (FHW16_000819, A0A839EKW9)
  urea + 2 H2O + H(+) = hydrogencarbonate + 2 NH4(+) [RHEA:20557]

Pathway: urea degradation (nitrogen metabolism) in Phyllobacterium myrsinacearum.
